Organism: Gillisella terrae. Proteins placed by automatic annotation (unreviewed entries).

Sub-pathway: XMP from IMP
Step 1 of 1: IMP dehydrogenase (EC 1.1.1.205). Genes: guaB (E6C51_15525, A0A4S3ZRQ0)
  IMP + NAD(+) + H2O = XMP + NADH + H(+) [RHEA:11708]

Pathway: XMP biosynthesis via de novo pathway (purine metabolism) in Gillisella terrae.
